Glutathione metabolism in Streptomyces seoulensis

Class: Sulfur metabolism. Proteins placed by automatic annotation (unreviewed entries).

Member: glutathione gamma-glutamate hydrolase (EC 3.4.19.13); gamma-glutamyltransferase (EC 2.3.2.2). Genes: ggt (D0Z67_23850, A0A4P6U4G0)
  an S-substituted glutathione + H2O = an S-substituted L-cysteinylglycine + L-glutamate [RHEA:59468]
  glutathione + H2O = L-cysteinylglycine + L-glutamate [RHEA:28807]
  an N-terminal (5-L-glutamyl)-[peptide] + an alpha-amino acid = 5-L-glutamyl amino acid + an N-terminal L-alpha-aminoacyl-[peptide] [RHEA:23904]
